USP17L21: predicted functional interactions
Reactome functional interaction network. Organism: Homo sapiens.

USP17L21 has a predicted functional interaction (classifier score) with USP11 (0.92), USP14 (0.90), USP32 (0.90), USP4 (0.90), USP51 (0.90), USP6 (0.90).